Protein homeostasis > protein quality control > mitochondrial Hsp70 chaperone system
Cenchrus purpureus, MapMan bin assignment (PLAZA 5.0)

Identifier: 19.1.3
Parent bin: Protein homeostasis > protein quality control
Child terms with annotated genes: Protein homeostasis > protein quality control > mitochondrial Hsp70 chaperone system > chaperone (mtHsc70) (7); Protein homeostasis > protein quality control > mitochondrial Hsp70 chaperone system > co-chaperone (Hsp40) (5); Protein homeostasis > protein quality control > mitochondrial Hsp70 chaperone system > nucleotide exchange factor (MGE) (3)

Protein homeostasis > protein quality control > mitochondrial Hsp70 chaperone system > chaperone (mtHsc70) (7):
- GWHGAORA008015
- GWHGAORA018627
- GWHGAORA047737
- GWHGAORA047746
- GWHGAORA048111
- GWHGAORA052001
- GWHGAORA064535

Protein homeostasis > protein quality control > mitochondrial Hsp70 chaperone system > co-chaperone (Hsp40) (5):
- GWHGAORA005333
- GWHGAORA016786
- GWHGAORA017628
- GWHGAORA053091
- GWHGAORA053879

Protein homeostasis > protein quality control > mitochondrial Hsp70 chaperone system > nucleotide exchange factor (MGE) (3):
GWHGAORA002448, GWHGAORA005143, GWHGAORA008600
